Organism: Drosophila persimilis. Proteins placed by automatic annotation (unreviewed entries).

Other members. Genes: Dper\GL26968 (Dper_GL26968, B4H7K2)

Pathway: (S)-allantoin degradation (nitrogen metabolism) in Drosophila persimilis.
